MapMan bin: Protein biosynthesis > ribosome biogenesis > rRNA biosynthesis > post-transcriptional rRNA modification
Species: Setaria viridis
Database: MapMan bin assignment (PLAZA 5.0)
Identifier: 17.1.1.2
Parent bin: Protein biosynthesis > ribosome biogenesis > rRNA biosynthesis
Child terms with annotated genes: Protein biosynthesis > ribosome biogenesis > rRNA biosynthesis > post-transcriptional rRNA modification > methylation (12); Protein biosynthesis > ribosome biogenesis > rRNA biosynthesis > post-transcriptional rRNA modification > pseudouridylation (7)

Protein biosynthesis > ribosome biogenesis > rRNA biosynthesis > post-transcriptional rRNA modification > methylation (12):
LOC117841445, LOC117853656, LOC117838153, LOC117843701, Sevir.5G362200, LOC117837411, LOC117837412, LOC117851108, LOC117841615, LOC117842225, LOC117837677, LOC117836405

Protein biosynthesis > ribosome biogenesis > rRNA biosynthesis > post-transcriptional rRNA modification > pseudouridylation (7):
LOC117837372, LOC117834085, LOC117856075, LOC140221273, LOC117845830, LOC117848204, LOC140222938
